A KEGG organism pathway
Organism: Pseudanabaena galeata (Prokaryotes > Bacteria > Cyanobacteriota > Pseudanabaena)
The steps and any description are KEGG's general ones. This genome's genes are matched to them by orthology.
Only part of this genome's gene assignments is listed here.

Genes
- mnmA (OA858_09405): tRNA-uridine 2-sulfurtransferase [K00566; EC 2.8.1.13]
- OA858_08115: rhodanese-like domain-containing protein [K01011; EC 2.8.1.1, 2.8.1.2]
- thiS (OA858_06075): sulfur carrier protein [K03154]
- moaC (OA858_15410): cyclic pyranopterin monophosphate synthase [K03637; EC 4.6.1.17]
- moaA (OA858_04850): GTP 3',8-cyclase [K03639; EC 4.1.99.22]
- moeB (OA858_03470): sulfur-carrier protein adenylyltransferase/sulfurtransferase [K21147; EC 2.7.7.80, 2.7.7.-, 2.8.1.11, 2.8.1.-]

Name of this pathway: Sulfur relay system - Pseudanabaena galeata
KEGG pathway pgx04122
Class: Genetic Information Processing > Folding, sorting and degradation
